Naphthalene degradation - Plecotus auritus (brown big-eared bat)
KEGG pathway pots00626
Organism: Plecotus auritus (brown big-eared bat)
Derived from the reference map by orthology, which does not show that the pathway is active here.
Only part of this genome's gene assignments is listed here.
Class: Metabolism > Xenobiotics biodegradation and metabolism

Reactions
* 1-Hydroxymethylnaphthalene => 1-Naphthaldehyde. 1-Hydroxymethylnaphthalene + NAD+ <=> 1-Naphthaldehyde + NADH + H+ (R06917, EC 1.1.1.1). Catalysed by S-(hydroxymethyl)glutathione dehydrogenase / alcohol dehydrogenase: AC0HY7_010319 (308243486).
* (2-Naphthyl)methanol => 2-Naphthaldehyde. (2-Naphthyl)methanol + NAD+ <=> 2-Naphthaldehyde + NADH + H+ (R06927, EC 1.1.1.1). Catalysed by S-(hydroxymethyl)glutathione dehydrogenase / alcohol dehydrogenase: AC0HY7_010319.
